Riboflavin biosynthesis in Chromatocurvus halotolerans

Class: Cofactor biosynthesis. Proteins placed by automatic annotation (unreviewed entries).

Sub-pathway: 2-hydroxy-3-oxobutyl phosphate from D-ribulose 5-phosphate
Step 1 of 1: 3,4-dihydroxy-2-butanone-4-phosphate synthase (EC 4.1.99.12). Genes: ribB (EV688_101141, A0A4R2L3E5), EV688_12624 (A0A4V2SA65)
  D-ribulose 5-phosphate = (2S)-2-hydroxy-3-oxobutyl phosphate + formate + H(+) [RHEA:18457]

Sub-pathway: 5-amino-6-(D-ribitylamino)uracil from GTP
Step 1 of 4: GTP cyclohydrolase II (EC 3.5.4.25). Genes: ribA (EV688_12618, A0A4R2KC55), ribA (EV688_10710, A0A4R2KPE8)
  GTP + 4 H2O = 2,5-diamino-6-hydroxy-4-(5-phosphoribosylamino)-pyrimidine + formate + 2 phosphate + 3 H(+) [RHEA:23704]
Step 2 of 4: diaminohydroxyphosphoribosylaminopyrimidine deaminase (EC 3.5.4.26); 5-amino-6-(5-phosphoribosylamino)uracil reductase (EC 1.1.1.193). Genes: EV688_12626 (A0A4R2KDQ3)
  2,5-diamino-6-hydroxy-4-(5-phosphoribosylamino)-pyrimidine + H2O + H(+) = 5-amino-6-(5-phospho-D-ribosylamino)uracil + NH4(+) [RHEA:21868]
  5-amino-6-(5-phospho-D-ribitylamino)uracil + NADP(+) = 5-amino-6-(5-phospho-D-ribosylamino)uracil + NADPH + H(+) [RHEA:17845]

Sub-pathway: riboflavin from 2-hydroxy-3-oxobutyl phosphate and 5-amino-6-(D-ribitylamino)uracil
Step 1 of 2: 6,7-dimethyl-8-ribityllumazine synthase (EC 2.5.1.78). Genes: ribH (EV688_12623, A0A4R2KIQ8)
  (2S)-2-hydroxy-3-oxobutyl phosphate + 5-amino-6-(D-ribitylamino)uracil = 6,7-dimethyl-8-(1-D-ribityl)lumazine + phosphate + 2 H2O + H(+) [RHEA:26152]

Not placed at a step:
Other members. Genes: EV688_1079 (A0A4R2KS32)
